# Phenylalanine metabolism - Bubalus kerabau (carabao)
KEGG pathway bke00360
Organism: Bubalus kerabau (carabao) (Eukaryotes > Animals > Mammals > Artiodactyla)
Genes are placed on KEGG's reference pathway by orthology. The organism may not use every step.
Only part of this genome's gene assignments is listed here.
Class: Metabolism > Amino acid metabolism

## Reactions
  Phenylpyruvate <=> L-Phenylalanine. L-Phenylalanine + 2-Oxoglutarate <=> Phenylpyruvate + L-Glutamate (R00694, EC 2.6.1.1, 2.6.1.5). Catalysed by tyrosine aminotransferase: TAT (129632579); aspartate aminotransferase, cytoplasmic: GOT1 (129637086), GOT1L1 (129644603); aspartate aminotransferase, mitochondrial: GOT2 (129630956).
  Phenylacetaldehyde <=> Phenylacetic acid. Phenylacetaldehyde + NAD+ + H2O <=> Phenylacetic acid + NADH + H+ (R02536, EC 1.2.1.5). Catalysed by aldehyde dehydrogenase (NAD(P)+): ALDH3A1 (129651299), ALDH3B1 (129652249), 129652251.
  Phenylacetaldehyde <=> Phenylacetic acid. Phenylacetaldehyde + NADP+ + H2O <=> Phenylacetic acid + NADPH + H+ (R02537, EC 1.2.1.5). Catalysed by aldehyde dehydrogenase (NAD(P)+): ALDH3A1, ALDH3B1, 129652251.
  Phenylpyruvate <=> 2-Hydroxy-3-phenylpropenoate (R01378, EC 5.3.2.1). Catalysed by phenylpyruvate tautomerase: MIF (129629886).
  L-Phenylalanine => Phenylpyruvate. L-Phenylalanine + H2O + Oxygen <=> Phenylpyruvate + Ammonia + Hydrogen peroxide (R00689, EC 1.4.3.2). Catalysed by L-amino-acid oxidase: IL4I1 (129631937).
  L-Phenylalanine => Phenethylamine. L-Phenylalanine <=> Phenethylamine + CO2 (R00699, EC 4.1.1.28). Catalysed by aromatic-L-amino-acid/L-tryptophan decarboxylase: DDC (129658838).
  Phenethylamine <=> Phenylacetaldehyde. Phenethylamine + Oxygen + H2O <=> Phenylacetaldehyde + Ammonia + Hydrogen peroxide (R02613, EC 1.4.3.4). Catalysed by monoamine oxidase: MAOA (129638522), MAOB (129639410).
  L-Phenylalanine => L-Tyrosine. Tetrahydrobiopterin + L-Phenylalanine + Oxygen <=> Dihydrobiopterin + L-Tyrosine + H2O (R01795, EC 1.14.16.1). Catalysed by phenylalanine-4-hydroxylase: PAH (129641492).
